AGORA2 Bifidobacterium animalis ERR2221385: Pyrimidine synthesis
Organism: Bifidobacterium animalis ERR2221385
9 reactions and 16 genes.

- 2 ATP + L-glutamine + H2O + Bicarbonate => 2 ADP + Carbamoyl phosphate + L-glutamate + 2 H+ + phosphate in the cytosol. Carbamoyl-Phosphate Synthase (Glutamine-Hydrolysing) (EC 6.3.5.5), encoded by ERR2221385.contigs.RAST.CDS.1541 and ERR2221385.contigs.RAST.CDS.1540. Rhea 18636; KEGG R00575; MetaNetX MNXR96485.
- L-aspartate + Carbamoyl phosphate => N-Carbamoyl-L-aspartate + H+ + phosphate in the cytosol. aspartate carbamoyltransferase (EC 2.1.3.2), encoded by ERR2221385.contigs.RAST.CDS.1296 or ERR2221385.contigs.RAST.CDS.1297. Rhea 20016; KEGG R01397; MetaNetX MNXR96080.
- (S)-dihydroorotate + H2O <=> N-Carbamoyl-L-aspartate + H+ in the cytosol. Dihydroorotase (EC 3.5.2.3), encoded by ERR2221385.contigs.RAST.CDS.1298. Rhea 24299; KEGG R01993; MetaNetX MNXR97428.
- ATP + L-glutamine + H2O + UTP => ADP + CTP + L-glutamate + 2 H+ + phosphate in the cytosol. CTP Synthase (Glutamine) (EC 6.3.4.2), encoded by ERR2221385.contigs.RAST.CDS.1256. Rhea 26429; KEGG R00573; MetaNetX MNXR96945.
- (S)-dihydroorotate + Ubiquinone-8 => Orotate + Ubiquinol-8 in the cytosol. dihydoorotic acid dehydrogenase (quinone8) (EC 1.3.5.2), encoded by (ERR2221385.contigs.RAST.CDS.1301 and ERR2221385.contigs.RAST.CDS.1300) or ERR2221385.contigs.RAST.CDS.535. MetaNetX MNXR68704.
- Orotate + 5-Phospho-alpha-D-ribose 1-diphosphate => Orotidine 5-phosphate + Diphosphate in the cytosol. Orotidine-5-phosphate pyrophosphate phosphoribosyltransferase (EC 2.4.2.10), encoded by ERR2221385.contigs.RAST.CDS.1302. MetaNetX MNXR69599.
- H+ + Orotidine 5-phosphate => CO2 + UMP in the cytosol. Orotidine-5-Phosphate Decarboxylase (EC 4.1.1.23), encoded by ERR2221385.contigs.RAST.CDS.1299 or ERR2221385.contigs.RAST.CDS.1539. Rhea 11599; KEGG R00965; MetaNetX MNXR102190.
- (S)-dihydroorotate + Menaquinone 8 => Menaquinol 8 + Orotate in the cytosol. dihydroorotic acid (menaquinone-8) (EC 1.3.5.2), encoded by (ERR2221385.contigs.RAST.CDS.1300 and ERR2221385.contigs.RAST.CDS.1301) or ERR2221385.contigs.RAST.CDS.535. MetaNetX MNXR26702.
- alpha-D-Ribose 5-phosphate + uracil <=> H2O + Pseudouridine 5-phosphate in the cytosol. yUMP synthetase (EC 4.2.1.70), encoded by (ERR2221385.contigs.RAST.CDS.954 and ERR2221385.contigs.RAST.CDS.949) or (unknown gene and ERR2221385.contigs.RAST.CDS.404 and ERR2221385.contigs.RAST.CDS.1361 and unknown genes. MetaNetX MNXR70083.

Genes: ERR2221385.contigs.RAST.CDS.1296, ERR2221385.contigs.RAST.CDS.1297, ERR2221385.contigs.RAST.CDS.1541, ERR2221385.contigs.RAST.CDS.1540, ERR2221385.contigs.RAST.CDS.1256, ERR2221385.contigs.RAST.CDS.1301, ERR2221385.contigs.RAST.CDS.1300, ERR2221385.contigs.RAST.CDS.535, ERR2221385.contigs.RAST.CDS.1298, ERR2221385.contigs.RAST.CDS.1299, ERR2221385.contigs.RAST.CDS.1539, ERR2221385.contigs.RAST.CDS.1302, ERR2221385.contigs.RAST.CDS.954, ERR2221385.contigs.RAST.CDS.949, ERR2221385.contigs.RAST.CDS.404, ERR2221385.contigs.RAST.CDS.1361